Glycerophospholipid metabolism in Peptoniphilus duerdenii ATCC BAA 1640
Subsystem of AGORA2 Peptoniphilus duerdenii ATCC BAA 1640, a genome-scale metabolic model of Peptoniphilus duerdenii ATCC BAA 1640, version 2.01. It holds 125 reactions and 10 genes.
Reactions are grouped by the subsystem they have in other AGORA2 strains.

- 14-methyl-hexa-decanoyl-ACP + CoA <=> acyl carrier protein + fa12coa,Anteiso-C17:0 CoA Anteisoheptadecanoyl-CoA in the cytoplasm. 14-methyl-hexa-decanoyl-ACP[acyl-carrier-protein] transferase (EC 2.3.1.180), no gene assigned.
- 2-methylbutanoyl-CoA(4-) + acyl carrier protein <=> 2-methylbutanoyl-ACP,2-methylbutyryl-ACP + CoA in the cytoplasm. 2-methylbutanoyl-CoA[acyl-carrier-protein] transferase (EC 2.3.1.180), no gene assigned.
- 15-methyl-hexa-decanoyl-ACP + CoA <=> acyl carrier protein + fa11coa, Iso-C17:0 CoA Isoheptadecanoyl-CoA in the cytoplasm. 15-methyl-hexa-decanoyl-ACP[acyl-carrier-protein] transferase (EC 2.3.1.180), no gene assigned.
- acyl carrier protein + Isovaleryl-CoA <=> 3-methylbutanoyl-ACP,isovaleryl-ACP + CoA in the cytoplasm. 3-methylbutanoyl-CoA[acyl-carrier-protein] transferase (EC 2.3.1.180), no gene assigned.
- 1-isoheptadecanoyl-sn-glycerol 3-phosphate (15-methyl-hexadecanoyl, iso-C17) + fa11coa, Iso-C17:0 CoA Isoheptadecanoyl-CoA => CoA + 1,2-diisoheptadecanoyl-sn-glycerol 3-phosphate (15-methyl-hexadecanoyl, iso-C17) in the cytoplasm. isoheptadecanoyl-1-acylglycerol-3-phosphate O-acyltransferase (EC 2.3.1.51), no gene assigned.
- CTP + H+ + 1,2-diisoheptadecanoyl-sn-glycerol 3-phosphate (15-methyl-hexadecanoyl, iso-C17) => CDP-1,2-diisoheptadecanoylglycerol (15-methyl-hexadecanoyl, iso-C17) + Diphosphate in the cytoplasm. isoheptadecanoyl-phosphatidate cytidylyltransferase (EC 2.7.7.41), encoded by HMPREF9225_RS05905.
- CDP-1,2-diisoheptadecanoylglycerol (15-methyl-hexadecanoyl, iso-C17) + Glycerol 3-phosphate => CMP + H+ + Phosphatidylglycerophosphate (15-methyl-hexadecanoyl, iso-C17) in the cytoplasm. isoheptadecanoyl-CDPdiacylglycerolsn-glycerol-3-phosphate 3-phosphatidyltransferase (EC 2.7.8.5), encoded by HMPREF9225_RS07630.
- H2O + Phosphatidylglycerophosphate (15-methyl-hexadecanoyl, iso-C17) => Phosphatidylglycerol (15-methyl-hexadecanoyl, iso-C17) + phosphate in the cytoplasm. isoheptadecanoyl-Phosphatidylglycerophosphate phosphohydrolase (EC 3.1.3.27), no gene assigned.
- 2 Phosphatidylglycerol (15-methyl-hexadecanoyl, iso-C17) <=> cardiolipin (15-methyl-hexadecanoyl, iso-C17) + Glycerol in the cytoplasm. isoheptadecanoyl-cardiolipin synthase (EC 2.7.8.-), encoded by HMPREF9225_RS08655.
- 2 Phosphatidylglycerol (ditetradecanoyl, n-C14:0) <=> cardiolipin (tetratetradecanoyl, n-C14:0) + Glycerol in the cytoplasm. myristoyl-cardiolipin synthase (EC 2.7.8.-), encoded by HMPREF9225_RS08655.
- 2 Phosphatidylglycerol (dihexadecanoyl, n-C16:0) <=> cardiolipin (tetrahexadecanoyl, n-C16:0) + Glycerol in the cytoplasm. palmitoyl-cardiolipin synthase (EC 2.7.8.-), encoded by HMPREF9225_RS08655.
- 2 Phosphatidylglycerol (dioctadecanoyl, n-C18:0) <=> cardiolipin (tetraoctadecanoyl, n-C18:0) + Glycerol in the cytoplasm. stearoyl-cardiolipin synthase (EC 2.7.8.-), encoded by HMPREF9225_RS08655.
- 2 Phosphatidylglycerol (12-methyl-tetradecanoyl, anteiso-C15) <=> cardiolipin (12-methyl-tetradecanoyl, anteiso-C15) + Glycerol in the cytoplasm. anteisopentadecanoyl-cardiolipin synthase (EC 2.7.8.-), encoded by HMPREF9225_RS08655.
- 2 Phosphatidylglycerol (14-methyl-hexadecanoyl, anteiso-C17) <=> cardiolipin (14-methyl-hexadecanoyl, anteiso-C17) + Glycerol in the cytoplasm. anteisoheptadecanoyl-cardiolipin synthase (EC 2.7.8.-), encoded by HMPREF9225_RS08655.
- 2 Phosphatidylglycerol (12-methyltridecanoyl, iso-C14) <=> cardiolipin (12-methyl-tridecanoyl, iso-C14) + Glycerol in the cytoplasm. isotetradecanoyl-cardiolipin synthase (EC 2.7.8.-), encoded by HMPREF9225_RS08655.
- 2 Phosphatidylglycerol (13-methyltetradecanoyl, iso-C15) <=> cardiolipin (13-methyl-tetradecanoyl, iso-C15) + Glycerol in the cytoplasm. isopentadecanoyl-cardiolipin synthase (EC 2.7.8.-), encoded by HMPREF9225_RS08655.
- 2 Phosphatidylglycerol (14-methylpentadecanoyl, iso-C16) <=> cardiolipin (14-methyl-pentadecanoyl, iso-C16) + Glycerol in the cytoplasm. isohexadecanoyl-cardiolipin synthase (EC 2.7.8.-), encoded by HMPREF9225_RS08655.
- ATP + Glycerol => ADP + Glycerol 3-phosphate + H+ in the cytoplasm. Glycerol Kinase (EC 2.7.1.30), encoded by HMPREF9225_RS07440.
- Dodecanoyl-ACP (n-C12:0ACP) + Glycerol 3-phosphate => 1-acyl-sn-glycerol 3-phosphate(2-) + acyl carrier protein in the cytoplasm. glycerol-3-phosphate acyltransferase (C12:0) (EC 2.3.1.15), encoded by HMPREF9225_RS06965 and HMPREF9225_RS06925.
- 1-acyl-sn-glycerol 3-phosphate(2-) + H2O => laurate + Glycerol 3-phosphate + H+ in the cytoplasm. Lysophospholipase L1 (2-acylglycerophosphotidate, n-C12:0) (EC 3.1.1.5), encoded by HMPREF9225_RS01460.
- Glycerol 3-phosphate + Myristoyl-ACP (n-C14:0ACP) => 1-tetradecanoyl-sn-glycerol 3-phosphate + acyl carrier protein in the cytoplasm. glycerol-3-phosphate acyltransferase (C14:0) (EC 2.3.1.15), encoded by HMPREF9225_RS06925 and HMPREF9225_RS06965.
- 1-tetradecanoyl-sn-glycerol 3-phosphate + H2O => Glycerol 3-phosphate + H+ + tetradecanoate (n-C14:0) in the cytoplasm. Lysophospholipase L1 (2-acylglycerophosphotidate, n-C14:0) (EC 3.1.1.5), encoded by HMPREF9225_RS01460.
- Glycerol 3-phosphate + cis-tetradec-7-enoyl-[acyl-carrier protein] (n-C14:1) => 1-tetradec-7-enoyl-sn-glycerol 3-phosphate + acyl carrier protein in the cytoplasm. glycerol-3-phosphate acyltransferase (C14:1) (EC 2.3.1.15), encoded by HMPREF9225_RS06965 and HMPREF9225_RS06925.
- 1-tetradec-7-enoyl-sn-glycerol 3-phosphate + H2O => Glycerol 3-phosphate + H+ + tetradecenoate (n-C14:1) in the cytoplasm. Lysophospholipase L1 (2-acylglycerophosphotidate, n-C14:1) (EC 3.1.1.5), encoded by HMPREF9225_RS01460.
- Glycerol 3-phosphate + Palmitoyl-ACP (n-C16:0ACP) => 1-hexadecanoyl-sn-glycerol 3-phosphate + acyl carrier protein in the cytoplasm. glycerol-3-phosphate acyltransferase (C16:0) (EC 2.3.1.15), encoded by HMPREF9225_RS06965 and HMPREF9225_RS06925.
- 1-hexadecanoyl-sn-glycerol 3-phosphate + H2O => Glycerol 3-phosphate + H+ + Hexadecanoate (n-C16:0) in the cytoplasm. Lysophospholipase L1 (2-acylglycerophosphotidate, n-C16:0) (EC 3.1.1.5), encoded by HMPREF9225_RS01460.
- Glycerol 3-phosphate + cis-hexadec-9-enoyl-[acyl-carrier protein] (n-C16:1) => 1-hexadec-9-enoyl-sn-glycerol 3-phosphate + acyl carrier protein in the cytoplasm. glycerol-3-phosphate acyltransferase (C16:1) (EC 2.3.1.15), encoded by HMPREF9225_RS06925 and HMPREF9225_RS06965.
- 1-hexadec-9-enoyl-sn-glycerol 3-phosphate + H2O => Glycerol 3-phosphate + H+ + Hexadecenoate (n-C16:1) in the cytoplasm. Lysophospholipase L1 (2-acylglycerophosphotidate, n-C16:1) (EC 3.1.1.5), encoded by HMPREF9225_RS01460.
- Glycerol 3-phosphate + Octadecanoyl-ACP (n-C18:0ACP) => 1-octadecanoyl-sn-glycerol 3-phosphate + acyl carrier protein in the cytoplasm. glycerol-3-phosphate acyltransferase (C18:0) (EC 2.3.1.15), encoded by HMPREF9225_RS06965 and HMPREF9225_RS06925.
- 1-octadecanoyl-sn-glycerol 3-phosphate + Stearoyl-CoA (n-C18:0CoA) => CoA + 1,2-dioctadecanoyl-sn-glycerol 3-phosphate in the cytoplasm. stearoyl-1-acylglycerol-3-phosphate O-acyltransferase (EC 2.3.1.51), no gene assigned.
- CTP + H+ + 1,2-dioctadecanoyl-sn-glycerol 3-phosphate => CDP-1,2-dioctadecanoylglycerol + Diphosphate in the cytoplasm. CDP-diacylglycerol synthetase (n-C18:0) (EC 2.7.7.41), encoded by HMPREF9225_RS05905.
- CDP-1,2-dioctadecanoylglycerol + Glycerol 3-phosphate => CMP + H+ + Phosphatidylglycerophosphate (dioctadecanoyl, n-C18:0) in the cytoplasm. Phosphatidylglycerol synthase (n-C18:0) (EC 2.7.8.5), encoded by HMPREF9225_RS07630.
- H2O + Phosphatidylglycerophosphate (dioctadecanoyl, n-C18:0) => Phosphatidylglycerol (dioctadecanoyl, n-C18:0) + phosphate in the cytoplasm. phosphatidylglycerol phosphate phosphatase (n-C18:0) (EC 3.1.3.27), no gene assigned.
- CDP-1,2-dioctadecanoylglycerol + L-serine => CMP + H+ + phosphatidylserine (dioctadecanoyl, n-C18:0) in the cytoplasm. Phosphatidylserine syntase (n-C18:0) (EC 2.7.8.8), no gene assigned.
- H+ + phosphatidylserine (dioctadecanoyl, n-C18:0) => CO2 + phosphatidylethanolamine (dioctadecanoyl, n-C18:0) in the cytoplasm. Phosphatidylserine decarboxylase (n-C18:0) (EC 4.1.1.65), no gene assigned.
- 1-octadecanoyl-sn-glycerol 3-phosphate + H2O => Glycerol 3-phosphate + H+ + octadecanoate (n-C18:0) in the cytoplasm. Lysophospholipase L1 (2-acylglycerophosphotidate, n-C18:0) (EC 3.1.1.5), encoded by HMPREF9225_RS01460.
- Glycerol 3-phosphate + cis-octadec-11-enoyl-[acyl-carrier protein] (n-C18:1) => 1-octadec-11-enoyl-sn-glycerol 3-phosphate + acyl carrier protein in the cytoplasm. glycerol-3-phosphate acyltransferase (C18:1) (EC 2.3.1.15), encoded by HMPREF9225_RS06925 and HMPREF9225_RS06965.
- 1-octadec-11-enoyl-sn-glycerol 3-phosphate + H2O => Glycerol 3-phosphate + H+ + octadecenoate (n-C18:1) in the cytoplasm. Lysophospholipase L1 (2-acylglycerophosphotidate, n-C18:1) (EC 3.1.1.5), encoded by HMPREF9225_RS01460.
- fa4coa,Anteiso-C15:0 CoA Anteisopentadecanoyl-CoA + Glycerol 3-phosphate + H+ => 1-anteisopentadecanoyl-sn-glycerol 3-phosphate (12-methyl-tetradecanoyl, anteiso-C15) + CoA in the cytoplasm. anteisopentadecanoyl-glycerol-3-phosphate O-acyltransferase (EC 2.3.1.15), encoded by HMPREF9225_RS06965 and HMPREF9225_RS06925.
- fa12coa,Anteiso-C17:0 CoA Anteisoheptadecanoyl-CoA + Glycerol 3-phosphate => 1-anteisoheptadecanoyl-sn-glycerol 3-phosphate (14-methyl-hexadecanoyl, anteiso-C17) + CoA in the cytoplasm. anteisoheptadecanoyl-glycerol-3-phosphate O-acyltransferase (EC 2.3.1.15), encoded by HMPREF9225_RS06925 and HMPREF9225_RS06965.
- 1-anteisoheptadecanoyl-sn-glycerol 3-phosphate (14-methyl-hexadecanoyl, anteiso-C17) + fa12coa,Anteiso-C17:0 CoA Anteisoheptadecanoyl-CoA => CoA + 1,2-dianteisoheptadecanoyl-sn-glycerol 3-phosphate (14-methyl-hexadecanoyl, anteiso-C17) in the cytoplasm. anteisoheptadecanoyl-1-acylglycerol-3-phosphate O-acyltransferase (EC 2.3.1.51), no gene assigned.
- CTP + H+ + 1,2-dianteisoheptadecanoyl-sn-glycerol 3-phosphate (14-methyl-hexadecanoyl, anteiso-C17) => CDP-1,2-dianteisoheptadecanoylglycerol (14-methyl-hexadecanoyl, anteiso-C17) + Diphosphate in the cytoplasm. anteisoheptadecanoyl-phosphatidate cytidylyltransferase (EC 2.7.7.41), encoded by HMPREF9225_RS05905.
- CDP-1,2-dianteisoheptadecanoylglycerol (14-methyl-hexadecanoyl, anteiso-C17) + Glycerol 3-phosphate => CMP + H+ + Phosphatidylglycerophosphate (14-methyl-hexadecanoyl, anteiso-C17) in the cytoplasm. anteisoheptadecanoyl-CDPdiacylglycerolsn-glycerol-3-phosphate 3-phosphatidyltransferase (EC 2.7.8.5), encoded by HMPREF9225_RS07630.
- H2O + Phosphatidylglycerophosphate (14-methyl-hexadecanoyl, anteiso-C17) => Phosphatidylglycerol (14-methyl-hexadecanoyl, anteiso-C17) + phosphate in the cytoplasm. anteisoheptadecanoyl-Phosphatidylglycerophosphate phosphohydrolase (EC 3.1.3.27), no gene assigned.
- CDP-1,2-dianteisoheptadecanoylglycerol (14-methyl-hexadecanoyl, anteiso-C17) + L-serine => CMP + H+ + Phosphatidylserine (14-methyl-hexadecanoyl, anteiso-C17) in the cytoplasm. anteisoheptadecanoyl-CDPdiacylglycerol-serine O-phosphatidyltransferase (EC 2.7.8.8), no gene assigned.
- H+ + Phosphatidylserine (14-methyl-hexadecanoyl, anteiso-C17) => CO2 + Phosphatidylethanolamine (14-methyl-hexadecanoyl, anteiso-C17) in the cytoplasm. anteisoheptadecanoyl-phosphatidylserine decarboxylase (EC 4.1.1.65), no gene assigned.
- Glycerol 3-phosphate + H+ + fa1coa,Iso-C14:0 CoA Isotetradecanoyl-CoA => 1-isotetradecanoyl-sn-glycerol 3-phosphate (12-methyl-tridecanoyl, iso-C14) + CoA in the cytoplasm. isotetradecanoyl-glycerol-3-phosphate O-acyltransferase (EC 2.3.1.15), encoded by HMPREF9225_RS06925 and HMPREF9225_RS06965.
- Glycerol 3-phosphate + H+ + fa3coa,Iso-C15:0 CoA Isopentadecanoyl-CoA => 1-isopentadecanoyl-sn-glycerol 3-phosphate (13-methyl-tetradecanoyl, iso-C15) + CoA in the cytoplasm. isopentadecanoyl-glycerol-3-phosphate O-acyltransferase (EC 2.3.1.15), encoded by HMPREF9225_RS06925 and HMPREF9225_RS06965.
- Glycerol 3-phosphate + H+ + fa6coa,Iso-C16:0 CoA Isohexadecanoyl-CoA => 1-isohexadecanoyl-sn-glycerol 3-phosphate (14-methyl-pentadecanoyl, iso-C16) + CoA in the cytoplasm. isohexadecanoyl-glycerol-3-phosphate O-acyltransferase (EC 2.3.1.15), encoded by HMPREF9225_RS06925 and HMPREF9225_RS06965.
- Glycerol 3-phosphate + fa11coa, Iso-C17:0 CoA Isoheptadecanoyl-CoA => 1-isoheptadecanoyl-sn-glycerol 3-phosphate (15-methyl-hexadecanoyl, iso-C17) + CoA in the cytoplasm. isoheptadecanoyl-glycerol-3-phosphate O-acyltransferase (EC 2.3.1.15), encoded by HMPREF9225_RS06925 and HMPREF9225_RS06965.
- CTP + Glycerol 3-phosphate + H+ => CDPglycerol + Diphosphate in the cytoplasm. glycerol-3-phosphate cytidylyltransferase (EC 2.7.7.39), no gene assigned.
- Glycerol 3-phosphate + NAD+ <=> Dihydroxyacetone phosphate + H+ + NADH in the cytoplasm. Glycerol-3-Phosphate Dehydrogenase (NAD) (EC 1.1.1.94), encoded by HMPREF9225_RS06930.
- Dihydroxyacetone phosphate + H2O => glycerone + phosphate in the cytoplasm. Alkaline Phosphatase (EC 3.1.3.1), encoded by HMPREF9225_RS04640.
- Glycerol 3-phosphate + NADP+ => Dihydroxyacetone phosphate + H+ + NADPH in the cytoplasm. glycerol-3-phosphate dehydrogenase (NADP) (EC 1.1.1.94), encoded by HMPREF9225_RS06930.
- CDP-1,2-didodecanoylglycerol + Glycerol 3-phosphate => CMP + H+ + Phosphatidylglycerophosphate (didodecanoyl, n-C12:0) in the cytoplasm. Phosphatidylglycerol synthase (n-C12:0) (EC 2.7.8.5), encoded by HMPREF9225_RS07630.
- CDP-1,2-ditetradecanoylglycerol + Glycerol 3-phosphate => CMP + H+ + Phosphatidylglycerophosphate (ditetradecanoyl, n-C14:0) in the cytoplasm. Phosphatidylglycerol synthase (n-C14:0) (EC 2.7.8.5), encoded by HMPREF9225_RS07630.
- CDP-1,2-ditetradec-7-enoylglycerol + Glycerol 3-phosphate => CMP + H+ + Phosphatidylglycerophosphate (ditetradec-7-enoyl, n-C14:1) in the cytoplasm. Phosphatidylglycerol synthase (n-C14:1) (EC 2.7.8.5), encoded by HMPREF9225_RS07630.
- CDP-1,2-dihexadecanoylglycerol + Glycerol 3-phosphate => CMP + H+ + Phosphatidylglycerophosphate (dihexadecanoyl, n-C16:0) in the cytoplasm. Phosphatidylglycerol synthase (n-C16:0) (EC 2.7.8.5), encoded by HMPREF9225_RS07630.
- CDP-1,2-dihexadec-9-enoylglycerol + Glycerol 3-phosphate => CMP + H+ + Phosphatidylglycerophosphate (dihexadec-9-enoyl, n-C16:1) in the cytoplasm. Phosphatidylglycerol synthase (n-C16:1) (EC 2.7.8.5), encoded by HMPREF9225_RS07630.
- CDP-1,2-dioctadec-11-enoylglycerol + Glycerol 3-phosphate => CMP + H+ + Phosphatidylglycerophosphate (dioctadec-11-enoyl, n-C18:1) in the cytoplasm. Phosphatidylglycerol synthase (n-C18:1) (EC 2.7.8.5), encoded by HMPREF9225_RS07630.
- CDP-1,2-dianteisopentadecanoylglycerol (12-methyl-tetradecanoyl, anteiso-C15) + Glycerol 3-phosphate => CMP + H+ + Phosphatidylglycerophosphate (12-methyl-tetradecanoyl, anteiso-C15) in the cytoplasm. anteisopentadecanoyl-CDPdiacylglycerolsn-glycerol-3-phosphate 3-phosphatidyltransferase (EC 2.7.8.5), encoded by HMPREF9225_RS07630.
- CDP-1,2-diisotetradecanoylglycerol (12-methyl-tridecanoyl, iso-C14) + Glycerol 3-phosphate => CMP + H+ + Phosphatidylglycerophosphate (12-methyltridecanoyl, iso-C14) in the cytoplasm. isotetradecanoyl-CDPdiacylglycerolsn-glycerol-3-phosphate 3-phosphatidyltransferase (EC 2.7.8.5), encoded by HMPREF9225_RS07630.
- CDP-1,2-diisopentadecanoylglycerol (13-methyl-tetradecanoyl, iso-C15) + Glycerol 3-phosphate => CMP + H+ + Phosphatidylglycerophosphate (13-methyltetradecanoyl, iso-C15) in the cytoplasm. isopentadecanoyl-CDPdiacylglycerolsn-glycerol-3-phosphate 3-phosphatidyltransferase (EC 2.7.8.5), encoded by HMPREF9225_RS07630.
- CDP-1,2-diisohexadecanoylglycerol (14-methyl-pentadecanoyl, iso-C16) + Glycerol 3-phosphate => CMP + H+ + Phosphatidylglycerophosphate (14-methylpentadecanoyl, iso-C16) in the cytoplasm. isohexadecanoyl-CDPdiacylglycerolsn-glycerol-3-phosphate 3-phosphatidyltransferase (EC 2.7.8.5), encoded by HMPREF9225_RS07630.
- CDP-1,2-diisoheptadecanoylglycerol (15-methyl-hexadecanoyl, iso-C17) + L-serine => CMP + H+ + Phosphatidylserine (15-methyl-hexadecanoyl, iso-C17) in the cytoplasm. isoheptadecanoyl-CDPdiacylglycerol-serine O-phosphatidyltransferase (EC 2.7.8.8), no gene assigned.
- H+ + Phosphatidylserine (15-methyl-hexadecanoyl, iso-C17) => CO2 + Phosphatidylethanolamine (15-methyl-hexadecanoyl, iso-C17) in the cytoplasm. isoheptadecanoyl-phosphatidylserine decarboxylase (EC 4.1.1.65), no gene assigned.
- 1,2-Diacyl-sn-glycerol (didodecanoyl, n-C12:0) + ATP => ADP + H+ + 1,2-didodecanoyl-sn-glycerol 3-phosphate in the cytoplasm. diacylglycerol kinase (n-C12:0) (EC 2.7.1.107), encoded by HMPREF9225_RS04885.
- CTP + H+ + 1,2-didodecanoyl-sn-glycerol 3-phosphate => CDP-1,2-didodecanoylglycerol + Diphosphate in the cytoplasm. CDP-diacylglycerol synthetase (n-C12:0) (EC 2.7.7.41), encoded by HMPREF9225_RS05905.
- 1,2-Diacyl-sn-glycerol (ditetradecanoyl, n-C14:0) + ATP => ADP + H+ + 1,2-ditetradecanoyl-sn-glycerol 3-phosphate in the cytoplasm. diacylglycerol kinase (n-C14:0) (EC 2.7.1.107), encoded by HMPREF9225_RS04885.
- CTP + H+ + 1,2-ditetradecanoyl-sn-glycerol 3-phosphate => CDP-1,2-ditetradecanoylglycerol + Diphosphate in the cytoplasm. CDP-diacylglycerol synthetase (n-C14:0) (EC 2.7.7.41), encoded by HMPREF9225_RS05905.
- 1,2-Diacyl-sn-glycerol (ditetradec-7-enoyl, n-C14:1) + ATP => ADP + H+ + 1,2-ditetradec-7-enoyl-sn-glycerol 3-phosphate in the cytoplasm. diacylglycerol kinase (n-C14:1) (EC 2.7.1.107), encoded by HMPREF9225_RS04885.
- CTP + H+ + 1,2-ditetradec-7-enoyl-sn-glycerol 3-phosphate => CDP-1,2-ditetradec-7-enoylglycerol + Diphosphate in the cytoplasm. CDP-diacylglycerol synthetase (n-C14:1) (EC 2.7.7.41), encoded by HMPREF9225_RS05905.
- 1,2-Diacyl-sn-glycerol (dihexadecanoyl, n-C16:0) + ATP => ADP + H+ + 1,2-dihexadecanoyl-sn-glycerol 3-phosphate in the cytoplasm. diacylglycerol kinase (n-C16:0) (EC 2.7.1.107), encoded by HMPREF9225_RS04885.
- CTP + H+ + 1,2-dihexadecanoyl-sn-glycerol 3-phosphate => CDP-1,2-dihexadecanoylglycerol + Diphosphate in the cytoplasm. CDP-diacylglycerol synthetase (n-C16:0) (EC 2.7.7.41), encoded by HMPREF9225_RS05905.
- 1,2-Diacyl-sn-glycerol (dihexadec-9-enoyl, n-C16:1) + ATP => ADP + H+ + 1,2-dihexadec-9-enoyl-sn-glycerol 3-phosphate in the cytoplasm. diacylglycerol kinase (n-C16:1) (EC 2.7.1.107), encoded by HMPREF9225_RS04885.
- CTP + H+ + 1,2-dihexadec-9-enoyl-sn-glycerol 3-phosphate => CDP-1,2-dihexadec-9-enoylglycerol + Diphosphate in the cytoplasm. CDP-diacylglycerol synthetase (n-C16:1) (EC 2.7.7.41), encoded by HMPREF9225_RS05905.
- 1,2-Diacyl-sn-glycerol (dioctadecanoyl, n-C18:0) + ATP => ADP + H+ + 1,2-dioctadecanoyl-sn-glycerol 3-phosphate in the cytoplasm. diacylglycerol kinase (n-C18:0) (EC 2.7.1.107), encoded by HMPREF9225_RS04885.
- 1,2-Diacyl-sn-glycerol (dioctadec-11-enoyl, n-C18:1) + ATP => ADP + H+ + 1,2-dioctadec-11-enoyl-sn-glycerol 3-phosphate in the cytoplasm. diacylglycerol kinase (n-C18:1) (EC 2.7.1.107), encoded by HMPREF9225_RS04885.
- CTP + H+ + 1,2-dioctadec-11-enoyl-sn-glycerol 3-phosphate => CDP-1,2-dioctadec-11-enoylglycerol + Diphosphate in the cytoplasm. CDP-diacylglycerol synthetase (n-C18:1) (EC 2.7.7.41), encoded by HMPREF9225_RS05905.
- 1,2-Dianteisoheptadecanoyl-sn-glycerol + ATP => ADP + H+ + 1,2-dianteisoheptadecanoyl-sn-glycerol 3-phosphate (14-methyl-hexadecanoyl, anteiso-C17) in the cytoplasm. anteisoheptadecanoyl-Diacylglycerol kinase (EC 2.7.1.107), encoded by HMPREF9225_RS04885.
- 1,2-Dianteisopentadecanoyl-sn-glycerol + ATP => ADP + H+ + 1,2-dianteisopentadecanoyl-sn-glycerol 3-phosphate (12-methyl-tetradecanoyl, anteiso-C15) in the cytoplasm. anteisopentadecanoyl-Diacylglycerol kinase (EC 2.7.1.107), encoded by HMPREF9225_RS04885.
- CTP + H+ + 1,2-dianteisopentadecanoyl-sn-glycerol 3-phosphate (12-methyl-tetradecanoyl, anteiso-C15) => CDP-1,2-dianteisopentadecanoylglycerol (12-methyl-tetradecanoyl, anteiso-C15) + Diphosphate in the cytoplasm. anteisopentadecanoyl-phosphatidate cytidylyltransferase (EC 2.7.7.41), encoded by HMPREF9225_RS05905.
- 1,2-Diisoheptadecanoyl-sn-glycerol + ATP => ADP + H+ + 1,2-diisoheptadecanoyl-sn-glycerol 3-phosphate (15-methyl-hexadecanoyl, iso-C17) in the cytoplasm. isoheptadecanoyl-Diacylglycerol kinase (EC 2.7.1.107), encoded by HMPREF9225_RS04885.
- 1,2-Diisohexadecanoyl-sn-glycerol + ATP => ADP + H+ + 1,2-diisohexadecanoyl-sn-glycerol 3-phosphate (14-methyl-pentadecanoyl, iso-C16) in the cytoplasm. isohexadecanoyl-Diacylglycerol kinase (EC 2.7.1.107), encoded by HMPREF9225_RS04885.
- CTP + H+ + 1,2-diisohexadecanoyl-sn-glycerol 3-phosphate (14-methyl-pentadecanoyl, iso-C16) => CDP-1,2-diisohexadecanoylglycerol (14-methyl-pentadecanoyl, iso-C16) + Diphosphate in the cytoplasm. isohexadecanoyl-phosphatidate cytidylyltransferase (EC 2.7.7.41), encoded by HMPREF9225_RS05905.
- 1,2-Diisopentadecanoyl-sn-glycerol + ATP => ADP + H+ + 1,2-diisopentadecanoyl-sn-glycerol 3-phosphate (13-methyl-tetradecanoyl, iso-C15) in the cytoplasm. isopentadecanoyl-Diacylglycerol kinase (EC 2.7.1.107), encoded by HMPREF9225_RS04885.
- CTP + H+ + 1,2-diisopentadecanoyl-sn-glycerol 3-phosphate (13-methyl-tetradecanoyl, iso-C15) => CDP-1,2-diisopentadecanoylglycerol (13-methyl-tetradecanoyl, iso-C15) + Diphosphate in the cytoplasm. isopentadecanoyl-phosphatidate cytidylyltransferase (EC 2.7.7.41), encoded by HMPREF9225_RS05905.
- 1,2-Diisotetradecanoyl-sn-glycerol + ATP => ADP + H+ + 1,2-diisotetradecanoyl-sn-glycerol 3-phosphate (12-methyl-tridecanoyl, iso-C14) in the cytoplasm. isotetradecanoyl-Diacylglycerol kinase (EC 2.7.1.107), encoded by HMPREF9225_RS04885.
- CTP + H+ + 1,2-diisotetradecanoyl-sn-glycerol 3-phosphate (12-methyl-tridecanoyl, iso-C14) => CDP-1,2-diisotetradecanoylglycerol (12-methyl-tridecanoyl, iso-C14) + Diphosphate in the cytoplasm. isotetradecanoyl-phosphatidate cytidylyltransferase (EC 2.7.7.41), encoded by HMPREF9225_RS05905.
- 1-Acyl-sn-glycero-3-phosphoethanolamine (n-C12:0) + H2O => laurate + sn-Glycero-3-phosphoethanolamine + H+ in the cytoplasm. Lysophospholipase L1 (2-acylglycerophosphoethanolamine, n-C12:0) (EC 3.1.1.5), encoded by HMPREF9225_RS01460.
- 1-Acyl-sn-glycero-3-phosphoethanolamine (n-C14:0) + H2O => sn-Glycero-3-phosphoethanolamine + H+ + tetradecanoate (n-C14:0) in the cytoplasm. Lysophospholipase L1 (2-acylglycerophosphoethanolamine, n-C14:0) (EC 3.1.1.5), encoded by HMPREF9225_RS01460.
- 1-Acyl-sn-glycero-3-phosphoethanolamine (n-C14:1) + H2O => sn-Glycero-3-phosphoethanolamine + H+ + tetradecenoate (n-C14:1) in the cytoplasm. Lysophospholipase L1 (2-acylglycerophosphoethanolamine, n-C14:1) (EC 3.1.1.5), encoded by HMPREF9225_RS01460.
- 1-Acyl-sn-glycero-3-phosphoethanolamine (n-C16:0) + H2O => sn-Glycero-3-phosphoethanolamine + H+ + Hexadecanoate (n-C16:0) in the cytoplasm. Lysophospholipase L1 (2-acylglycerophosphoethanolamine, n-C16:0) (EC 3.1.1.5), encoded by HMPREF9225_RS01460.
- 1-Acyl-sn-glycero-3-phosphoethanolamine (n-C16:1) + H2O => sn-Glycero-3-phosphoethanolamine + H+ + Hexadecenoate (n-C16:1) in the cytoplasm. Lysophospholipase L1 (2-acylglycerophosphoethanolamine, n-C16:1) (EC 3.1.1.5), encoded by HMPREF9225_RS01460.
- 1-Acyl-sn-glycero-3-phosphoethanolamine (n-C18:0) + H2O => sn-Glycero-3-phosphoethanolamine + H+ + octadecanoate (n-C18:0) in the cytoplasm. Lysophospholipase L1 (2-acylglycerophosphoethanolamine, n-C18:0) (EC 3.1.1.5), encoded by HMPREF9225_RS01460.
- 1-Acyl-sn-glycero-3-phosphoethanolamine (n-C18:1) + H2O => sn-Glycero-3-phosphoethanolamine + H+ + octadecenoate (n-C18:1) in the cytoplasm. Lysophospholipase L1 (2-acylglycerophosphoethanolamine, n-C18:1) (EC 3.1.1.5), encoded by HMPREF9225_RS01460.
- 1-Acyl-sn-glycero-3-phosphoglycerol (n-C12:0) + H2O => laurate + Glycerophosphoglycerol + H+ in the cytoplasm. Lysophospholipase L1 (2-acylglycerophosphoglycerol, n-C12:0) (EC 3.1.1.5), encoded by HMPREF9225_RS01460.
- 1-Acyl-sn-glycero-3-phosphoglycerol (n-C14:0) + H2O => Glycerophosphoglycerol + H+ + tetradecanoate (n-C14:0) in the cytoplasm. Lysophospholipase L1 (2-acylglycerophosphoglycerol, n-C14:0) (EC 3.1.1.5), encoded by HMPREF9225_RS01460.
- 1-Acyl-sn-glycero-3-phosphoglycerol (n-C14:1) + H2O => Glycerophosphoglycerol + H+ + tetradecenoate (n-C14:1) in the cytoplasm. Lysophospholipase L1 (2-acylglycerophosphoglycerol, n-C14:1) (EC 3.1.1.5), encoded by HMPREF9225_RS01460.
- 1-Acyl-sn-glycero-3-phosphoglycerol (n-C16:0) + H2O => Glycerophosphoglycerol + H+ + Hexadecanoate (n-C16:0) in the cytoplasm. Lysophospholipase L1 (2-acylglycerophosphoglycerol, n-C16:0) (EC 3.1.1.5), encoded by HMPREF9225_RS01460.
- 1-Acyl-sn-glycero-3-phosphoglycerol (n-C16:1) + H2O => Glycerophosphoglycerol + H+ + Hexadecenoate (n-C16:1) in the cytoplasm. Lysophospholipase L1 (2-acylglycerophosphoglycerol, n-C16:1) (EC 3.1.1.5), encoded by HMPREF9225_RS01460.
- 1-Acyl-sn-glycero-3-phosphoglycerol (n-C18:0) + H2O => Glycerophosphoglycerol + H+ + octadecanoate (n-C18:0) in the cytoplasm. Lysophospholipase L1 (2-acylglycerophosphoglycerol, n-C18:0) (EC 3.1.1.5), encoded by HMPREF9225_RS01460.
- 1-Acyl-sn-glycero-3-phosphoglycerol (n-C18:1) + H2O => Glycerophosphoglycerol + H+ + octadecenoate (n-C18:1) in the cytoplasm. Lysophospholipase L1 (2-acylglycerophosphoglycerol, n-C18:1) (EC 3.1.1.5), encoded by HMPREF9225_RS01460.
- 2-dodecanoyl-sn-glycerol 3-phosphate + H2O => laurate + Glycerol 3-phosphate + 2 H+ in the cytoplasm. Lysophospholipase L2 (2-acylglycerophosphotidate, n-C12:0) (EC 3.1.1.5), encoded by HMPREF9225_RS01460.
- 2-tetradecanoyl-sn-glycerol 3-phosphate + H2O => Glycerol 3-phosphate + 2 H+ + tetradecanoate (n-C14:0) in the cytoplasm. Lysophospholipase L2 (2-acylglycerophosphotidate, n-C14:0) (EC 3.1.1.5), encoded by HMPREF9225_RS01460.
- 2-tetradec-7-enoyl-sn-glycerol 3-phosphate + H2O => Glycerol 3-phosphate + 2 H+ + tetradecenoate (n-C14:1) in the cytoplasm. Lysophospholipase L2 (2-acylglycerophosphotidate, n-C14:1) (EC 3.1.1.5), encoded by HMPREF9225_RS01460.
- 2-hexadecanoyl-sn-glycerol 3-phosphate + H2O => Glycerol 3-phosphate + 2 H+ + Hexadecanoate (n-C16:0) in the cytoplasm. Lysophospholipase L2 (2-acylglycerophosphotidate, n-C16:0) (EC 3.1.1.5), encoded by HMPREF9225_RS01460.
- 2-hexadec-9-enoyl-sn-glycerol 3-phosphate + H2O => Glycerol 3-phosphate + 2 H+ + Hexadecenoate (n-C16:1) in the cytoplasm. Lysophospholipase L2 (2-acylglycerophosphotidate, n-C16:1) (EC 3.1.1.5), encoded by HMPREF9225_RS01460.
- 2-octadecanoyl-sn-glycerol 3-phosphate + H2O => Glycerol 3-phosphate + 2 H+ + octadecanoate (n-C18:0) in the cytoplasm. Lysophospholipase L2 (2-acylglycerophosphotidate, n-C18:0) (EC 3.1.1.5), encoded by HMPREF9225_RS01460.
- 2-octadec-11-enoyl-sn-glycerol 3-phosphate + H2O => Glycerol 3-phosphate + 2 H+ + octadecenoate (n-C18:1) in the cytoplasm. Lysophospholipase L2 (2-acylglycerophosphotidate, n-C18:1) (EC 3.1.1.5), encoded by HMPREF9225_RS01460.
- 2-Acyl-sn-glycero-3-phosphoethanolamine (n-C12:0) + H2O => laurate + sn-Glycero-3-phosphoethanolamine + H+ in the cytoplasm. Lysophospholipase L2 (2-acylglycerophosphoethanolamine, n-C12:0) (EC 3.1.1.5), encoded by HMPREF9225_RS01460.
- 2-Acyl-sn-glycero-3-phosphoethanolamine (n-C14:0) + H2O => sn-Glycero-3-phosphoethanolamine + H+ + tetradecanoate (n-C14:0) in the cytoplasm. Lysophospholipase L2 (2-acylglycerophosphoethanolamine, n-C14:0) (EC 3.1.1.5), encoded by HMPREF9225_RS01460.
- 2-Acyl-sn-glycero-3-phosphoethanolamine (n-C14:1) + H2O => sn-Glycero-3-phosphoethanolamine + H+ + tetradecenoate (n-C14:1) in the cytoplasm. Lysophospholipase L2 (2-acylglycerophosphoethanolamine, n-C14:1) (EC 3.1.1.5), encoded by HMPREF9225_RS01460.
- 2-Acyl-sn-glycero-3-phosphoethanolamine (n-C16:0) + H2O => sn-Glycero-3-phosphoethanolamine + H+ + Hexadecanoate (n-C16:0) in the cytoplasm. Lysophospholipase L2 (2-acylglycerophosphoethanolamine, n-C16:0) (EC 3.1.1.5), encoded by HMPREF9225_RS01460.
- 2-Acyl-sn-glycero-3-phosphoethanolamine (n-C16:1) + H2O => sn-Glycero-3-phosphoethanolamine + H+ + Hexadecenoate (n-C16:1) in the cytoplasm. Lysophospholipase L2 (2-acylglycerophosphoethanolamine, n-C16:1) (EC 3.1.1.5), encoded by HMPREF9225_RS01460.
- 2-Acyl-sn-glycero-3-phosphoethanolamine (n-C18:0) + H2O => sn-Glycero-3-phosphoethanolamine + H+ + octadecanoate (n-C18:0) in the cytoplasm. Lysophospholipase L2 (2-acylglycerophosphoethanolamine, n-C18:0) (EC 3.1.1.5), encoded by HMPREF9225_RS01460.
- 2-Acyl-sn-glycero-3-phosphoethanolamine (n-C18:1) + H2O => sn-Glycero-3-phosphoethanolamine + H+ + octadecenoate (n-C18:1) in the cytoplasm. Lysophospholipase L2 (2-acylglycerophosphoethanolamine, n-C18:1) (EC 3.1.1.5), encoded by HMPREF9225_RS01460.
- 2-Acyl-sn-glycero-3-phosphoglycerol (n-C12:0) + H2O => laurate + Glycerophosphoglycerol + H+ in the cytoplasm. Lysophospholipase L2 (2-acylglycerophosphoglycerol, n-C12:0) (EC 3.1.1.5), encoded by HMPREF9225_RS01460.
- 2-Acyl-sn-glycero-3-phosphoglycerol (n-C14:0) + H2O => Glycerophosphoglycerol + H+ + tetradecanoate (n-C14:0) in the cytoplasm. Lysophospholipase L2 (2-acylglycerophosphoglycerol, n-C14:0) (EC 3.1.1.5), encoded by HMPREF9225_RS01460.
- 2-Acyl-sn-glycero-3-phosphoglycerol (n-C14:1) + H2O => Glycerophosphoglycerol + H+ + tetradecenoate (n-C14:1) in the cytoplasm. Lysophospholipase L2 (2-acylglycerophosphoglycerol, n-C14:1) (EC 3.1.1.5), encoded by HMPREF9225_RS01460.
- 2-Acyl-sn-glycero-3-phosphoglycerol (n-C16:0) + H2O => Glycerophosphoglycerol + H+ + Hexadecanoate (n-C16:0) in the cytoplasm. Lysophospholipase L2 (2-acylglycerophosphoglycerol, n-C16:0) (EC 3.1.1.5), encoded by HMPREF9225_RS01460.
- 2-Acyl-sn-glycero-3-phosphoglycerol (n-C16:1) + H2O => Glycerophosphoglycerol + H+ + Hexadecenoate (n-C16:1) in the cytoplasm. Lysophospholipase L2 (2-acylglycerophosphoglycerol, n-C16:1) (EC 3.1.1.5), encoded by HMPREF9225_RS01460.
- 2-Acyl-sn-glycero-3-phosphoglycerol (n-C18:0) + H2O => Glycerophosphoglycerol + H+ + octadecanoate (n-C18:0) in the cytoplasm. Lysophospholipase L2 (2-acylglycerophosphoglycerol, n-C18:0) (EC 3.1.1.5), encoded by HMPREF9225_RS01460.
- 2-Acyl-sn-glycero-3-phosphoglycerol (n-C18:1) + H2O => Glycerophosphoglycerol + H+ + octadecenoate (n-C18:1) in the cytoplasm. Lysophospholipase L2 (2-acylglycerophosphoglycerol, n-C18:1) (EC 3.1.1.5), encoded by HMPREF9225_RS01460.
- Acetoacetyl-ACP + CO2 + CoA => Acetyl-CoA + H+ + Malonyl-[acyl-carrier protein] in the cytoplasm. Malonyl-ACP synthase, no gene assigned.